EMBL GEMs Hymenobacter psychrotolerans DSM 18569: Methylglyoxal Metabolism
Organism: Hymenobacter psychrotolerans DSM 18569
4 reactions and 6 genes.
The model file names no subsystems; reactions are grouped by the subsystem or pathway that their identifiers have in BiGG, VMH, KEGG or MetaCyc, so a group may be only a fragment of its pathway.

1. Methylglyoxal synthase (MGSA), EC 4.2.3.3
   Dihydroxyacetone phosphate => Methylglyoxal + Phosphate  (cytosol)
   Genes: WP_073281525.1 (can also be spontaneous)

2. Aldose reductase (methylglyoxal) (ALR2), EC 1.1.1.-
   H+ + Methylglyoxal + NADPH => Acetol + NADP+  (cytosol)
   Genes: WP_073284323.1

3. Lactoylglutathione lyase (LGTHL), EC 4.4.1.5
   Reduced glutathione + Methylglyoxal => (R)-S-Lactoylglutathione  (cytosol)
   Genes: WP_073283618.1

4. Hydroxyacylglutathione hydrolase (GLYOX), EC 3.1.2.6
   H2O + (R)-S-Lactoylglutathione => Reduced glutathione + H+ + D-Lactate  (cytosol)
   Genes: WP_073285587.1 or WP_073288909.1 or WP_084548957.1

Genes: WP_073284323.1, WP_073285587.1, WP_073288909.1, WP_084548957.1, WP_073283618.1, WP_073281525.1